Organism: Piscibacillus halophilus. Proteins placed by automatic annotation (unreviewed entries).

Sub-pathway: (R)-pantoate from 3-methyl-2-oxobutanoate
Step 1 of 2: 3-methyl-2-oxobutanoate hydroxymethyltransferase (EC 2.1.2.11). Genes: panB (SAMN05216362_10256, A0A1H8ZRU3)
  (6R)-5,10-methylene-5,6,7,8-tetrahydrofolate + 3-methyl-2-oxobutanoate + H2O = 2-dehydropantoate + (6S)-5,6,7,8-tetrahydrofolate [RHEA:11824]
Step 2 of 2: 2-dehydropantoate 2-reductase (EC 1.1.1.169). Genes: SAMN05216362_10121 (A0A1H8YSN5)
  (R)-pantoate + NADP(+) = 2-dehydropantoate + NADPH + H(+) [RHEA:16233]

Sub-pathway: beta-alanine from L-aspartate
Step 1 of 1: aspartate 1-decarboxylase (EC 4.1.1.11). Genes: panD (SAMN05216362_10254, A0A1H8ZR97), panD (SAMN05216362_12037, A0A1H9HQ76)
  L-aspartate + H(+) = beta-alanine + CO2 [RHEA:19497]

Sub-pathway: (R)-pantothenate from (R)-pantoate and beta-alanine
Step 1 of 1: pantoate--beta-alanine ligase (AMP-forming) (EC 6.3.2.1). Genes: panC (SAMN05216362_10255, A0A1H8ZRD7)
  (R)-pantoate + beta-alanine + ATP = (R)-pantothenate + AMP + diphosphate + H(+) [RHEA:10912]

Pathway: (R)-pantothenate biosynthesis (cofactor biosynthesis) in Piscibacillus halophilus.
